Organism: Microbispora triticiradicis. Proteins placed by automatic annotation (unreviewed entries).

Sub-pathway: isopentenyl diphosphate from 1-deoxy-D-xylulose 5-phosphate
Step 1 of 6: 1-deoxy-D-xylulose-5-phosphate reductoisomerase (EC 1.1.1.267). Genes: dxr (FED44_35140, A0A5R8YGZ0)
  2-C-methyl-D-erythritol 4-phosphate + NADP(+) = 1-deoxy-D-xylulose 5-phosphate + NADPH + H(+) [RHEA:13717]
Step 2 of 6: 2-C-methyl-D-erythritol 4-phosphate cytidylyltransferase (EC 2.7.7.60). Genes: ispD (FED44_09175, A0A5R8Z8M7)
  2-C-methyl-D-erythritol 4-phosphate + CTP + H(+) = 4-CDP-2-C-methyl-D-erythritol + diphosphate [RHEA:13429]
Step 3 of 6: 4-(cytidine 5'-diphospho)-2-C-methyl-D-erythritol kinase (EC 2.7.1.148). Genes: ispE (FED44_21495, A0A5R8YW68)
  4-CDP-2-C-methyl-D-erythritol + ATP = 4-CDP-2-C-methyl-D-erythritol 2-phosphate + ADP + H(+) [RHEA:18437]
Step 4 of 6: 2-C-methyl-D-erythritol 2,4-cyclodiphosphate synthase (EC 4.6.1.12). Genes: ispF (FED44_10810, A0A5R8ZAA0)
  4-CDP-2-C-methyl-D-erythritol 2-phosphate = 2-C-methyl-D-erythritol 2,4-cyclic diphosphate + CMP [RHEA:23864]
Step 6 of 6: 4-hydroxy-3-methylbut-2-enyl diphosphate reductase (EC 1.17.7.4). Genes: ispH (FED44_34760, A0A5R8YIR4), ispH (FED44_29855, A0A5R8YLE4), ispH (FED44_13450, A0A5R8Z4X3)
  isopentenyl diphosphate + 2 oxidized [2Fe-2S]-[ferredoxin] + H2O = (2E)-4-hydroxy-3-methylbut-2-enyl diphosphate + 2 reduced [2Fe-2S]-[ferredoxin] + 2 H(+) [RHEA:24488]
  dimethylallyl diphosphate + 2 oxidized [2Fe-2S]-[ferredoxin] + H2O = (2E)-4-hydroxy-3-methylbut-2-enyl diphosphate + 2 reduced [2Fe-2S]-[ferredoxin] + 2 H(+) [RHEA:24825]

Pathway: isopentenyl diphosphate biosynthesis via DXP pathway (isoprenoid biosynthesis) in Microbispora triticiradicis.
